Organism: Geodermatophilus ruber. Proteins placed by automatic annotation (unreviewed entries).

Member: phosphatidylglycerol--prolipoprotein diacylglyceryl transferase (EC 2.5.1.145). Genes: lgt (SAMN04488085_107203, A0A1I4FJC1)
  L-cysteinyl-[prolipoprotein] + a 1,2-diacyl-sn-glycero-3-phospho-(1'-sn-glycerol) = an S-1,2-diacyl-sn-glyceryl-L-cysteinyl-[prolipoprotein] + sn-glycerol 1-phosphate + H(+) [RHEA:56712]

Pathway: lipoprotein biosynthesis (diacylglyceryl transfer) (protein modification) in Geodermatophilus ruber.
